DTMP biosynthesis via salvage pathway in Kosakonia arachidis

Class: Pyrimidine metabolism. Proteins placed by automatic annotation (unreviewed entries).

Sub-pathway: dTMP from thymine
Step 1 of 2: thymidine phosphorylase (EC 2.4.2.4); pyrimidine-nucleoside phosphorylase (EC 2.4.2.2). Genes: deoA (SAMN05192562_103483, A0A1I7CE77)
  thymidine + phosphate = 2-deoxy-alpha-D-ribose 1-phosphate + thymine [RHEA:16037]
